Organism: Shigella flexneri. Proteins placed by automatic annotation (unreviewed entries).

Member: aconitate hydratase (EC 4.2.1.3); 2-methylisocitrate dehydratase (EC 4.2.1.99). Genes: acnB (SF0115, A0A0H2UX03)
  citrate = D-threo-isocitrate [RHEA:10336]
  (2S,3R)-3-hydroxybutane-1,2,3-tricarboxylate = 2-methyl-cis-aconitate + H2O [RHEA:17941]

Pathway: propanoate degradation (organic acid metabolism) in Shigella flexneri.
